EMBL GEMs Thermodesulfovibrio thiophilus DSM 17215: Reactions with no subsystem
Organism: Thermodesulfovibrio thiophilus DSM 17215
12 reactions and 9 genes.

reaction | equation | compartment | EC | gene rule | PMID
ASR2: Arsenate reductase (thioredoxin) | Arsenate + Reduced thioredoxin => Arsenite + H2O + Oxidized thioredoxin | cytosol | 1.20.4.4 | WP_028845443.1 | -
CYSTAi: Cysteine transaminase irreversible | L-Glutamate + Mercaptopyruvate => 2-Oxoglutarate + L-Cysteine | cytosol | 2.6.1.3 | - | -
SCYSSL_1: SCYSSL | 2 Reduced glutathione + S-Sulfo-L-cysteine <=> L-Cysteine + Oxidized glutathione + H+ + Sulfite | cytosol | - | - | -
Growth: Biomass reaction | 0.000215957 10-Formyltetrahydrofolate + 0.497466 L-Alanine + 0.000215957 S-Adenosyl-L-methionine + 0.286451 L-Arginine + 0.233442 L-Asparagine + 0.233442 L-Aspartate + 52.4155 ATP + 0.00504062 Calcium + 0.00504062 Chloride + 0.000557809 Coenzyme A + 9.68419e-05 Co2+ + 0.129292 CTP + 0.000686609 Cu2+ + 0.0886878 L-Cysteine + 0.0253397 DATP + 0.0261638 DCTP + 0.0261638 DGTP + 0.0253397 DTTP + 0.000215957 Flavin adenine dinucleotide oxidized + 0.00650293 Fe2+ + 0.00756142 Fe3+ + 0.254849 L-Glutamine + 0.254849 L-Glutamate + 0.59329 Glycine + 0.208303 GTP + 47.0666 H2O + 0.0917461 L-Histidine + 0.281354 L-Isoleucine + 0.189029 Potassium + 0.436303 L-Leucine + 0.332324 L-Lysine + 0.148832 L-Methionine + 0.00840103 Magnesium + 0.000215957 5,10-Methylenetetrahydrofolate + 0.000669178 Mn2+ + 9.68419e-05 Menaquinol 8 + 0.00177318 Nicotinamide adenine dinucleotide + 0.000432883 Nicotinamide adenine dinucleotide phosphate + 0.179414 L-Phenylalanine + 0.214074 L-Proline + 0.000215957 Pyridoxal 5'-phosphate + 0.000215957 Riboflavin + 0.208977 L-Serine + 0.004201 Sulfate + 0.000215957 5,6,7,8-Tetrahydrofolate + 0.000215957 Thiamine diphosphate + 0.245675 L-Threonine + 0.0550478 L-Tryptophan + 0.133541 L-Tyrosine + 0.0968419 Undecaprenyl-diphospho-N-acetylmuramoyl-(N-acetylglucosamine)-L-ala-D-glu-meso-2,6-diaminopimeloyl-D-ala-D-ala + 0.139553 UTP + 0.409798 L-Valine + 0.000330231 Zinc => 52.2462 ADP + 52.2462 H+ + 52.242 Phosphate + 0.749462 Diphosphate | cytosol | - | - | -
SULR3_1: Sulfite reductase (ferredoxin dependent) | 8 H+ + Sulfite + 3 Ferredoxin (reduced form 4:2) => 3 H2O + Hydrogen sulfide + 3 Ferredoxin (oxidized form 4:2) | cytosol | - | - | -
AOR_CL: Acetaldehyde:ferredoxin oxidoreductase | Acetaldehyde + H2O + Ferredoxin (oxidized form 4:2) => Acetate + 3 H+ + Ferredoxin (reduced form 4:2) | cytosol | - | WP_028844236.1 | -
POR_2: Pyruvate synthase | Coenzyme A + Pyruvate + Ferredoxin (oxidized form 4:2) <=> Acetyl-CoA + CO2 + H+ + Ferredoxin (reduced form 4:2) | cytosol | - | WP_028845102.1 and WP_028845103.1 and WP_028845104.1 and WP_028845105.1 | -
CPPPGOAN2_1: Oxygen Independent coproporphyrinogen-III oxidase | 2 S-Adenosyl-L-methionine + Coproporphyrinogen III + 2 Nicotinamide adenine dinucleotide phosphate - reduced + 2 Ferredoxin (oxidized form 4:2) => 2 CO2 + 2 5'-Deoxyadenosine + 2 H+ + 2 L-Methionine + 2 Nicotinamide adenine dinucleotide phosphate + Protoporphyrinogen IX + 2 Ferredoxin (reduced form 4:2) | cytosol | - | WP_083962646.1 | -
ICH: IMP cyclohydrolase | 5-Formamido-1-(5-phospho-D-ribosyl)imidazole-4-carboxamide => H2O + IMP | cytosol | 3.5.4.10 | WP_028844622.1 | -
KARA1i: Acetohydroxy acid isomeroreductase | (S)-2-Acetolactate + H+ + Nicotinamide adenine dinucleotide phosphate - reduced => (R)-2,3-Dihydroxy-3-methylbutanoate + Nicotinamide adenine dinucleotide phosphate | cytosol | 1.1.1.86 | WP_028844644.1 | -
NADHPO: NADH peroxidase | H+ + Hydrogen peroxide + Nicotinamide adenine dinucleotide - reduced => 2 H2O + Nicotinamide adenine dinucleotide | cytosol | 1.11.1.1 | - | -
SDPTAi: Succinyldiaminopimelate transaminase | L-Glutamate + N-Succinyl-2-L-amino-6-oxoheptanedioate => 2-Oxoglutarate + N-Succinyl-LL-2,6-diaminoheptanedioate | cytosol | 2.6.1.17 | - | -

Genes: WP_028844236.1, WP_028845443.1, WP_083962646.1, WP_028844622.1, WP_028844644.1, WP_028845102.1, WP_028845103.1, WP_028845104.1, WP_028845105.1